Carbohydrate-active enzymes of one genome, by CAZy family (locus or protein name [GenBank protein]).
Glycoside Hydrolases (GH) in 6 proteins; GlycosylTransferases (GT) in 24 proteins; Carbohydrate Esterases (CE) in 3 proteins; Carbohydrate-Binding Modules (CBM) in 3 proteins

GH23 (1): LC564_08655 [WYE41989.1]
GH73 (1): LC564_01855 [WYE42876.1]
GH77 (1): LC564_06415 (MalQ) [WYE41558.1]
GH191 (1): LC564_07980 [WYE43685.1]
GT1 (1): LC564_02060 [WYE42916.1]
GT2 (4): LC564_03745 [WYE43236.1]; LC564_07800 [WYE41828.1]; LC564_04385 [WYE43356.1]; LC564_02070 [WYE42918.1]
GT4 (3): LC564_01450 [WYE42804.1]; LC564_03825 [WYE43250.1]; LC564_01440 [WYE42802.1]
GT4+CE4 (1): LC564_08275 [WYE41920.1]
GT5 (1): LC564_06380 [WYE41553.1]
GT9 (5): LC564_07795 [WYE41827.1]; LC564_03820 [WYE43249.1]; LC564_07790 [WYE41826.1]; LC564_05325 [WYE43530.1]; LC564_07780 [WYE41824.1]
GT19 (1): LC564_07480 (LpxB) [WYE41766.1]
GT28 (1): LC564_09805 (MurG) [WYE42204.1]
GT30 (1): LC564_01700 (TrmB) [WYE42848.1]
GT51 (2): LC564_07575 (PbpC) [WYE41785.1]; LC564_07870 [WYE41842.1]
GT104 (1): LC564_06160 (EarP) [WYE41511.1]
GT119 (2): LC564_11415 [WYE42491.1]; LC564_05165 (RodA) [WYE43498.1]
GT121 (1): LC564_03840 [WYE43253.1]
CE9 (1): LC564_07420 (NagA) [WYE41754.1]
CE11 (1): LC564_07500 (LpxC) [WYE41770.1]
CBM48+GH13 (2): LC564_06395 (GlgB) [WYE41556.1]; LC564_07255 [WYE41722.1]
CBM50+CBM50 (1): LC564_03375 [WYE43163.1]

The entry described above is Fusobacterium animalis SB058.